MapMan bin: RNA processing > organelle RNA modification > C-to-U RNA editing > PPR-type RNA editing factor activities > RNA editing factor *(MEF7)
Species: Solanum tuberosum
Database: MapMan bin assignment (Mercator4 v7, UniTato)
Identifier: 15.7.3.3.5
Parent bin: RNA processing > organelle RNA modification > C-to-U RNA editing > PPR-type RNA editing factor activities

Genes assigned to this bin (1):
- Soltu.DM.07G015330
